MapMan bin: Lipid metabolism > lipid degradation > fatty acid degradation > glyoxylate cycle
Species: Acer truncatum
Database: MapMan bin assignment (PLAZA 5.0)
Identifier: 5.7.3.6
Parent bin: Lipid metabolism > lipid degradation > fatty acid degradation
Child terms with annotated genes: Lipid metabolism > lipid degradation > fatty acid degradation > glyoxylate cycle > citrate synthase (1); Lipid metabolism > lipid degradation > fatty acid degradation > glyoxylate cycle > aconitase (4); Lipid metabolism > lipid degradation > fatty acid degradation > glyoxylate cycle > isocitrate lyase (1); Lipid metabolism > lipid degradation > fatty acid degradation > glyoxylate cycle > malate synthase (1); Lipid metabolism > lipid degradation > fatty acid degradation > glyoxylate cycle > peroxisomal NAD-dependent malate dehydrogenase (1)

Lipid metabolism > lipid degradation > fatty acid degradation > glyoxylate cycle > citrate synthase (1):
- Atru.chr6.3557

Lipid metabolism > lipid degradation > fatty acid degradation > glyoxylate cycle > aconitase (4):
- Atru.chr6.3182
- Atru.chr3.905
- Atru.chr6.3180
- Atru.chr2.3419

Lipid metabolism > lipid degradation > fatty acid degradation > glyoxylate cycle > isocitrate lyase (1):
- Atru.chr6.3161

Lipid metabolism > lipid degradation > fatty acid degradation > glyoxylate cycle > malate synthase (1):
- Atru.chr9.1027_Atru.chr9.1028

Lipid metabolism > lipid degradation > fatty acid degradation > glyoxylate cycle > peroxisomal NAD-dependent malate dehydrogenase (1):
Atru.chr3.1100
